Organism: Actinidia chinensis
Source: MapMan bin assignment (PLAZA 5.0)

Genes assigned to this bin (2):
- Actinidia11162
- Actinidia39516

MapMan bin: Phytohormone action > brassinosteroid > perception and signal transduction > protein kinase (BIN2)
Identifier: 11.3.2.3
Parent bin: Phytohormone action > brassinosteroid > perception and signal transduction
